Organism: Gluconobacter wancherniae NBRC 103581. Proteins placed by automatic annotation (unreviewed entries).

Sub-pathway: 5-aminolevulinate from glycine
Step 1 of 1: 5-aminolevulinate synthase (EC 2.3.1.37). Genes: hemA (GWA01_02690, A0A511AWB6)
  succinyl-CoA + glycine + H(+) = 5-aminolevulinate + CO2 + CoA [RHEA:12921]

Sub-pathway: coproporphyrinogen-III from 5-aminolevulinate
Step 1 of 4: porphobilinogen synthase (EC 4.2.1.24). Genes: hemB (GWA01_10460, A0A511AYM5)
  2 5-aminolevulinate = porphobilinogen + 2 H2O + H(+) [RHEA:24064]
Step 2 of 4: hydroxymethylbilane synthase (EC 2.5.1.61). Genes: hemC (GWA01_05310, A0A511AZZ4)
  4 porphobilinogen + H2O = hydroxymethylbilane + 4 NH4(+) [RHEA:13185]

Sub-pathway: protoporphyrinogen-IX from coproporphyrinogen-III (O2 route)
Step 1 of 1: coproporphyrinogen oxidase (EC 1.3.3.3). Genes: hemF (GWA01_05400, A0A511AX29)
  coproporphyrinogen III + O2 + 2 H(+) = protoporphyrinogen IX + 2 CO2 + 2 H2O [RHEA:18257]

Sub-pathway: protoporphyrin-IX from protoporphyrinogen-IX
Step 1 of 1. Genes: GWA01_22650 (A0A511B211)
  protoporphyrinogen IX + 3 A = protoporphyrin IX + 3 AH2 [RHEA:62000]

Not placed at a step:
Other members. Genes: hemE (GWA01_22670, A0A511B9J7)

Pathway: protoporphyrin-IX biosynthesis (porphyrin-containing compound metabolism) in Gluconobacter wancherniae NBRC 103581.
